N-acetylneuraminate degradation in Winkia neuii BV029A5

Class: Amino-sugar metabolism. Proteins placed by automatic annotation (unreviewed entries).

Sub-pathway: D-fructose 6-phosphate from N-acetylneuraminate
Step 3 of 5: N-acylglucosamine-6-phosphate 2-epimerase (EC 5.1.3.9). Genes: nanE (HMPREF9240_01755, K0YP88)
  an N-acyl-D-glucosamine 6-phosphate = an N-acyl-D-mannosamine 6-phosphate [RHEA:23932]
